Fatty acid activation in Pseudooceanicola nitratireducens DSM 29619
Subsystem of EMBL GEMs Pseudooceanicola nitratireducens DSM 29619, a genome-scale metabolic model of Pseudooceanicola nitratireducens DSM 29619. It holds 3 reactions and 5 genes.
The model file names no subsystems; reactions are grouped by the subsystem or pathway that their identifiers have in BiGG, VMH, KEGG or MetaCyc, so a group may be only a fragment of its pathway.

1. Fatty acid  CoA ligase  hexadecanoate, EC 6.2.1.3
   ATP + CoA + Hexadecanoate (n-C16:0) -> AMP + Palmitoyl-CoA (n-C16:0CoA) + Diphosphate  (cytosol)
   Genes: WP_093445818.1 or WP_093449485.1 or WP_093451923.1 or WP_093454460.1 or WP_093455110.1

2. Fatty acid  CoA ligase  hexadecenoate
   ATP + CoA + Hexadecenoate (n-C16:1) -> AMP + Hexadecenoyl-CoA (n-C16:1CoA) + Diphosphate  (cytosol)
   Genes: WP_093449485.1 or WP_093451923.1

3. Fatty acid  CoA ligase  octadecenoate
   ATP + CoA + Octadecenoate (n-C18:1) -> AMP + Octadecenoyl-CoA (n-C18:1CoA) + Diphosphate  (cytosol)
   Genes: WP_093449485.1 or WP_093451923.1

Genes: WP_093445818.1, WP_093449485.1, WP_093451923.1, WP_093454460.1, WP_093455110.1